One subsystem of AGORA2 Paeniclostridium sordellii UMC164, a genome-scale metabolic model of Paeniclostridium sordellii UMC164, version 2.01: 7 reactions and 5 genes.
Reactions are grouped by the subsystem they have in other AGORA2 strains.

reaction | equation | compartment | EC | gene rule | PMID
(S)-3-Hydroxybutanoyl-coa[c] 3-epimerase | (S)-3-hydroxybutanoyl-CoA(4-) ⇌ (R)-3-hydroxybutanoyl-CoA(4-) | cytoplasm | 5.1.2.3 | - | -
acyl-CoA dehydrogenase (butanoyl-CoA) | crotonoyl-CoA(4-) + H+ + NADH → Butanoyl-CoA + NAD+ | cytoplasm | - | Paeniclostridium_sordellii_UMC164__.RAST.CDS.2879 | -
Conversion of crotonoyl-CoA to butyryl-CoA by Bcd-Etf complex | crotonoyl-CoA(4-) + Oxidized ferredoxin + 2 H+ + 2 NADH ⇌ Butanoyl-CoA + Reduced ferredoxin + 2 NAD+ | cytoplasm | - | - | -
Phosphate butyryltransferase (EC 2.3.1.19) | Butanoyl-CoA + phosphate ⇌ Butanoyl phosphate + CoA | cytoplasm | 2.3.1.19 | Paeniclostridium_sordellii_UMC164__.RAST.CDS.2931 or Paeniclostridium_sordellii_UMC164__.RAST.CDS.3131 | -
Butyrate kinase, reversible | ATP + Butyrate ⇌ ADP + Butanoyl phosphate | cytoplasm | 2.7.2.7 | Paeniclostridium_sordellii_UMC164__.RAST.CDS.2332 or Paeniclostridium_sordellii_UMC164__.RAST.CDS.3130 | -
Ferredoxin:NAD oxidoreductase, generating a proton motive force | Reduced ferredoxin [cytoplasm] + NAD+ [cytoplasm] ⇌ Oxidized ferredoxin [cytoplasm] + H+ [extracellular] + NADH [cytoplasm] | several | 1.18.1.3 | - | -
Hydroxymethylglutaryl-CoA lyase | Hydroxymethylglutaryl-CoA → Acetoacetate + Acetyl-CoA | cytoplasm | 4.1.3.4 | - | -

Genes: Paeniclostridium_sordellii_UMC164__.RAST.CDS.2879, Paeniclostridium_sordellii_UMC164__.RAST.CDS.2332, Paeniclostridium_sordellii_UMC164__.RAST.CDS.3130, Paeniclostridium_sordellii_UMC164__.RAST.CDS.2931, Paeniclostridium_sordellii_UMC164__.RAST.CDS.3131

Subsystem: Butanoate metabolism